Protein homeostasis > ubiquitin-proteasome system > ubiquitin-fold protein deconjugation > ubiquitin deconjugation > UBP deubiquitinase activities > deubiquitinase (UBP25)
Oryza brachyantha, MapMan bin assignment (PLAZA 5.0)

Identifier: 19.2.3.1.1.10
Parent bin: Protein homeostasis > ubiquitin-proteasome system > ubiquitin-fold protein deconjugation > ubiquitin deconjugation > UBP deubiquitinase activities

Genes assigned to this bin (1):
- OB05G29910
